2,3-Dihydroxybenzoate Biosynthesis (SMP0364978, PW370834)

Organism: Megamonas funiformis YIT 11815
Category: Metabolite Pathway / Metabolic
Propagated by homology from SMP0000774

Description
2,3-Dihydroxybenzoate, also known as 2-pyrochatechuic acid or hypogallic acid, is a phenol compound found in bacteria that can be a component of siderophores. These are compounds that strongly bind iron molecules and allow them to be taken up and used by the bacteria in cases of iron scarcity. An example of a siderophore in E. coli is enterobactin, which can be produced from 2,3-dihydroxybenzoate as part of the enterobactin biosynthesis pathway. In this pathway, chorismate, which is the product of the chorismate biosynthesis pathway, is converted to isochorismate in a reaction catalyzed by isochorismate synthase. Following this, a water molecule is added to isochorismate by isochorismatase, which then removes a pyruvic acid molecule as a byproduct, and forms (2S, 3S)-2,3-dihydroxy-2,3-dihydrobenzoate. Finally, 2,3-dihydro-2,3-dihydroxybenzoate dehydrogenase catalyzes the dehydrogenation of (2S, 3S)-2,3-dihydroxy-2,3-dihydrobenzoate into 2-pyrocatechuric acid (2,3-dihydroxybenzoate), using NAD as a cofactor. 2-Pyrocatechuric acid can then be used as a part of the enterobactin biosynthesis pathway, or it can be converted to 2-carboxymuconate by blue copper oxidase cueO.

Compounds and other labels in the diagram
(2S,3S)-2,3-dihydroxy-2,3-dihydrobenzoate; 2-Carboxymuconate; 2-Pyrocatechuic acid; Chorismate; Hydrogen Ion; isochorismate; NAD; NADH; Oxygen; Pyruvic acid; Water